Organism: Reinekea blandensis MED297. Proteins placed by automatic annotation (unreviewed entries).

Sub-pathway: S-adenosyl-L-methionine from L-methionine
Step 1 of 1: methionine adenosyltransferase (EC 2.5.1.6). Genes: metK (MED297_05514, A4BD37)
  L-methionine + ATP + H2O = S-adenosyl-L-methionine + phosphate + diphosphate [RHEA:21080]

Pathway: S-adenosyl-L-methionine biosynthesis (amino-acid biosynthesis) in Reinekea blandensis MED297.
